A KEGG organism pathway
Organism: Rickettsia typhi B9991CWPP (Prokaryotes > Bacteria > Alphaproteobacteria > Rickettsia)
Derived from the reference map by orthology, which does not show that the pathway is active here.

## Reactions
  Ammonia => L-Glutamine. ATP + L-Glutamate + Ammonia <=> ADP + Orthophosphate + L-Glutamine (R00253, EC 6.3.1.2). Catalysed by glutamine synthetase: RTB9991CWPP_02355.
  L-Glutamate <=> Ammonia. L-Glutamate + NAD+ + H2O <=> 2-Oxoglutarate + Ammonia + NADH + H+ (R00243, EC 1.4.1.2). Catalysed by glutamate dehydrogenase: RTB9991CWPP_03580.
  2-Oxoglutarate => L-Glutamate. L-Aspartate + 2-Oxoglutarate <=> Oxaloacetate + L-Glutamate (R00355, EC 2.6.1.1). Catalysed by aspartate aminotransferase: RTB9991CWPP_00215.

## Compounds on the reference map, across all species
CO2; Ammonia; L-Glutamate; 2-Oxoglutarate; L-Aspartate; L-Arginine; L-Glutamine; L-Ornithine; Urea; Fumarate; Carbamoyl phosphate; HCO3-; L-Citrulline; N-Acetylornithine; N-Acetyl-L-glutamate; Urea-1-carboxylate; N-Acetyl-L-glutamate 5-semialdehyde; N-(L-Arginino)succinate; N-Acetyl-L-glutamate 5-phosphate; N-Acetyl-L-citrulline; LysW-L-glutamate; LysW-L-glutamyl 5-phosphate; LysW-L-glutamate 5-semialdehyde; LysW-L-ornithine

The pathway described above: Arginine biosynthesis - Rickettsia typhi B9991CWPP
KEGG pathway rtb00220
Class: Metabolism > Amino acid metabolism

## Related pathways
  Citrate cycle (TCA cycle); Pyrimidine metabolism; Alanine, aspartate and glutamate metabolism; D-Amino acid metabolism; Nitrogen metabolism
